MapMan bin: RNA biosynthesis > transcriptional regulation > transcription factor (GRAS)
Species: Aegilops tauschii
Database: MapMan bin assignment (PLAZA 5.0)
Identifier: 15.5.12
Parent bin: RNA biosynthesis > transcriptional regulation

Genes assigned to this bin (54):
AET4Gv20080100, AET2Gv21173100, AET3Gv21110100, AET1Gv20984100, AET5Gv20354600, AET5Gv20748900, AET4Gv20288100, AET4Gv20787400, AET2Gv20190800, AET4Gv20841000, AET5Gv21112000, AET4Gv20787300, AET3Gv20571400, AET2Gv20398900, AET5Gv20220500, AET2Gv20385100, AET5Gv20375300, AET4Gv20656100, AET4Gv20262400, AET3Gv20872800, AET3Gv20809900, AET4Gv20549000, AET5Gv20366700, AET7Gv20936600, AET7Gv20450600,
AET4Gv20787200, AET2Gv20456600, AET2Gv20422100, AET2Gv21014700, AET4Gv20112600, AET3Gv20872500, AET2Gv20388800, AET4Gv20802300, AET1Gv20531300, AET1Gv20722600, AET4Gv20288900, AET4Gv20289000, AET1Gv20760500, AET4Gv20289100, AET7Gv20449800, AET2Gv20688300, AET7Gv20023100, AET7Gv20127900, AET4Gv20289300, AET4Gv20273000, AET6Gv20120600, AET2Gv20882500, AET4Gv20288300, AET1Gv20452300, AET6Gv20642200,
AET6Gv20414700, AET3Gv20151700, AET3Gv20912200, AET2Gv20102100
